# SNARE interactions in vesicular transport - Nicotiana tabacum (common tobacco)
KEGG pathway nta04130
Organism: Nicotiana tabacum (common tobacco) (Eukaryotes > Plants > Eudicots > Nightshade family)
The steps and any description are KEGG's general ones. This genome's genes are matched to them by orthology.
Class: Genetic Information Processing > Folding, sorting and degradation

Interactions and regulation (reference wiring, genes placed by orthology):
NTGP1/107808971 [YKT6]/107815169 [YKT6] activates the complex of VTI12b group (VTI12b, VTI12a, 107774800 [VTI1], 107818556 [VTI1], 107818974 [VTI1], 107831362 [VTI1]) + 107764409 [SYP5] group (107764409 [SYP5], 107796931 [SYP5], 107800731 [SYP5], 107807990 [SYP5], 107807999 [SYP5], 107819861 [SYP5]).
107764886 [SFT1] group (107764886 [SFT1], 107787894 [SFT1], 107793187 [SFT1], 107818258 [SFT1]) activates the complex of NTGP1/107808971 [YKT6]/107815169 [YKT6] + 107800523 [GOSR1] group (107800523 [GOSR1], 107801386 [GOSR1], 107802953 [GOSR1], 107807124 [GOSR1], 107814325 [GOSR1], 107822999 [GOSR1]) + 107772469 [STX5] group (107772469 [STX5], 107780932 [STX5], 107785920 [STX5], 107797504 [STX5]).
107778211 [BET1] group (107778211 [BET1], 107799073 [BET1], 107805119 [BET1], 107809396 [BET1], 107824563 [BET1]) activates the complex of 107792587 [SEC22] group (107792587 [SEC22], 107799411 [SEC22], 107801311 [SEC22], 107805259 [SEC22], 107806011 [SEC22], 107809923 [SEC22], 107811242 [SEC22], 107828180 [SEC22]) + 107769819 [GOSR2]/107778968 [GOSR2]/107784388 [GOSR2] + 107772469 [STX5] group.
107792587 [SEC22] group activates the complex of 107768686 [SEC20]/107796310 [SEC20]/107812449 [SEC20] + 107770677 [USE1]/107786363 [USE1]/107793376 [USE1] + 107793450 [STX18]/107822456 [STX18]/107829097 [STX18].

Genes:
107762696: syntaxin-112-like [K08486]
107763823: syntaxin-112-like [K08486]
Nt-Syr1 (107768839): syntaxin-121-like [K08486]
107775338: syntaxin-132-like [K08486]
107784419: syntaxin-132-like [K08486]
107785826: syntaxin-112-like [K08486]
107786013: syntaxin-124-like [K08486]
107786259: syntaxin-121-like [K08486]
107789795: syntaxin-124-like [K08486]
107790139: syntaxin-121-like [K08486]
107792481: syntaxin-112-like [K08486]
107794835: syntaxin-112-like [K08486]
107795285: syntaxin-132-like [K08486]
107799640: syntaxin-124-like [K08486]
107800892: syntaxin-related protein KNOLLE-like [K08486]
107805199: syntaxin-related protein KNOLLE-like [K08486]
107808995: syntaxin-112-like [K08486]
107815469: syntaxin-124-like [K08486]
107818960: syntaxin-132-like [K08486]
107826066: syntaxin-121-like [K08486]
107826070: syntaxin-121-like [K08486]
107827771: syntaxin-132-like [K08486]
107829653: syntaxin-132-like [K08486]
NtSYP41 (107760280): syntaxin-43-like [K08489]
107768812: syntaxin-43-like [K08489]
107772469: syntaxin-31-like [K08490]
107780932: syntaxin-32-like [K08490]
107785920: syntaxin-31-like [K08490]
107797504: syntaxin-32-like [K08490]
107793450: syntaxin-81-like [K08492]
107822456: syntaxin-81-like [K08492]
107829097: syntaxin-81-like [K08492]
VTI12b (107771740): vesicle transport v-SNARE 12-like [K08493]
107774800: vesicle transport v-SNARE 13-like [K08493]
VTI12a (107802843): vesicle transport v-SNARE 13-like [K08493]
107818556: vesicle transport v-SNARE 13-like [K08493]
107818974: vesicle transport v-SNARE 13-like [K08493]
107831362: vesicle transport v-SNARE 12-like [K08493]
107800523: Golgi SNAP receptor complex member 1-1-like [K08495]
107801386: Golgi SNAP receptor complex member 1-1-like [K08495]
107802953: Golgi SNAP receptor complex member 1-2-like [K08495]
107807124: Golgi SNAP receptor complex member 1-1-like [K08495]
107814325: Golgi SNAP receptor complex member 1-1-like [K08495]
107822999: Golgi SNAP receptor complex member 1-2-like [K08495]
107769819: membrin-11-like [K08496]
107778968: membrin-11-like [K08496]
107784388: membrin-11-like [K08496]
107768686: uncharacterized LOC107768686 [K08497]
107796310: uncharacterized LOC107796310 [K08497]
107812449: uncharacterized LOC107812449 [K08497]
107763439: syntaxin-61-like [K08500]
107780444: syntaxin-61-like [K08500]
107764409: syntaxin-51-like [K08503]
107796931: syntaxin-52-like [K08503]
107800731: syntaxin-52-like [K08503]
107807990: syntaxin-51-like [K08503]
107807999: syntaxin-51-like [K08503]
107819861: syntaxin-51-like [K08503]
107778211: bet1-like SNARE 1-2 [K08504]
107799073: bet1-like SNARE 1-1 [K08504]
107805119: bet1-like SNARE 1-2 [K08504]
107809396: bet1-like SNARE 1-1 [K08504]
107824563: bet1-like SNARE 1-1 [K08504]
107764886: bet1-like protein At4g14600 [K08505]
107787894: bet1-like protein At4g14600 [K08505]
107793187: bet1-like protein At4g14600 [K08505]
107818258: bet1-like protein At4g14600 [K08505]
107772775: syntaxin-71-like [K08506]
107786060: syntaxin-71-like [K08506]
107799493: syntaxin-71-like [K08506]
107808330: syntaxin-71-like [K08506]
107820797: syntaxin-71-like [K08506]
107770677: uncharacterized LOC107770677 [K08507]
107786363: uncharacterized LOC107786363 [K08507]
107793376: uncharacterized LOC107793376 [K08507]
107765085: vesicle-associated membrane protein 714 [K08515]
107767297: vesicle-associated membrane protein 711-like [K08515]
107775789: vesicle-associated membrane protein 711 [K08515]
107802062: vesicle-associated membrane protein 714-like [K08515]
107802228: vesicle-associated membrane protein 711-like [K08515]
107807938: vesicle-associated membrane protein 711-like [K08515]
107815155: vesicle-associated membrane protein 722 [K08515]
NTGP1 (107781735): VAMP-like protein YKT61 [K08516]
107808971: VAMP-like protein YKT61 [K08516]
107815169: VAMP-like protein YKT61 [K08516]
107792587: 25.3 kDa vesicle transport protein-like [K08517]
107799411: 25.3 kDa vesicle transport protein-like [K08517]
107801311: 25.3 kDa vesicle transport protein-like [K08517]
107805259: 25.3 kDa vesicle transport protein [K08517]
107806011: 25.3 kDa vesicle transport protein-like [K08517]
107809923: 25.3 kDa vesicle transport protein-like [K08517]
107811242: 25.3 kDa vesicle transport protein-like [K08517]
107828180: 25.3 kDa vesicle transport protein-like [K08517]
